A KEGG organism pathway
Organism: Diprion similis (Eukaryotes > Animals > Insects > Hymenoptera)
Genes are placed on KEGG's reference pathway by orthology. The organism may not use every step.

Reactions:
Ammonia => L-Glutamine. ATP + L-Glutamate + Ammonia <=> ADP + Orthophosphate + L-Glutamine (R00253, EC 6.3.1.2). Catalysed by glutamine synthetase: Gs2 (124414134).
L-Glutamine => Carbamoyl phosphate. 2 ATP + L-Glutamine + HCO3- + H2O <=> 2 ADP + Orthophosphate + L-Glutamate + Carbamoyl phosphate (R00575, EC 6.3.5.5). Catalysed by carbamoyl-phosphate synthase / aspartate carbamoyltransferase / dihydroorotase: rudimentary (124405839).
N-Acetylornithine => L-Ornithine. N-Acetylornithine + H2O <=> Acetate + L-Ornithine (R00669, EC 3.5.1.14). Catalysed by aminoacylase: 124409209.
L-Arginine => L-Ornithine + Urea. L-Arginine + H2O <=> L-Ornithine + Urea (R00551, EC 3.5.3.1). Catalysed by arginase: arg (124412878).
L-Glutamate <=> Ammonia. L-Glutamate + NAD+ + H2O <=> 2-Oxoglutarate + Ammonia + NADH + H+ (R00243, EC 1.4.1.3). Catalysed by glutamate dehydrogenase (NAD(P)+): Gdh (124408273).
L-Glutamate <=> Ammonia. L-Glutamate + NADP+ + H2O <=> 2-Oxoglutarate + Ammonia + NADPH + H+ (R00248, EC 1.4.1.3). Catalysed by glutamate dehydrogenase (NAD(P)+): Gdh.
L-Arginine <=> L-Citrulline. 2 L-Arginine + 4 Oxygen + 3 NADPH + 3 H+ <=> 2 Nitric oxide + 2 L-Citrulline + 3 NADP+ + 4 H2O (R00557, EC 1.14.13.39). Catalysed by nitric-oxide synthase, brain: Nos (124404790).
L-Glutamine => Ammonia. L-Glutamine + H2O <=> L-Glutamate + Ammonia (R00256, EC 3.5.1.2, 6.3.5.5). Catalysed by glutaminase: GLS (124405119); carbamoyl-phosphate synthase / aspartate carbamoyltransferase / dihydroorotase: rudimentary.
2-Oxoglutarate => L-Glutamate. L-Alanine + 2-Oxoglutarate <=> Pyruvate + L-Glutamate (R00258, EC 2.6.1.2). Catalysed by alanine transaminase: 124406663.
2-Oxoglutarate => L-Glutamate. L-Aspartate + 2-Oxoglutarate <=> Oxaloacetate + L-Glutamate (R00355, EC 2.6.1.1). Catalysed by aspartate aminotransferase, cytoplasmic: Got1 (124409662); aspartate aminotransferase, mitochondrial: Got2 (124404857), 124411227, 124411228.

This pathway is Arginine biosynthesis - Diprion similis.
KEGG pathway dsm00220
Class: Metabolism > Amino acid metabolism
